Protein biosynthesis > organelle machinery > mitochondrial ribosome > large ribosomal subunit proteome > component mtRPL7/L12
Triticum aestivum, MapMan bin assignment (PLAZA 5.0)

Identifier: 17.7.1.1.8
Parent bin: Protein biosynthesis > organelle machinery > mitochondrial ribosome > large ribosomal subunit proteome

Genes assigned to this bin (12):
- LOC123044137 (50S ribosomal protein L7/L12)
- LOC123052016 (50S ribosomal protein L7/L12)
- LOC123067119 (50S ribosomal protein L7/L12)
- LOC123091011 (50S ribosomal protein L7/L12)
- LOC123096021 (50S ribosomal protein L7/L12)
- LOC123132613 (50S ribosomal protein L7/L12)
- LOC123136688 (50S ribosomal protein L7/L12)
- LOC123144177 (50S ribosomal protein L7/L12)
- LOC123182988 (50S ribosomal protein L7/L12)
- LOC123187883 (50S ribosomal protein L7/L12)
- TraesCS1B03G1087100
- TraesCS4A03G0657200
